Organism: Daphnia galeata. Proteins placed by automatic annotation (unreviewed entries).

Sub-pathway: protein N(6)-(lipoyl)lysine from octanoyl-[acyl-carrier-protein]
Step 1 of 2: lipoyl(octanoyl) transferase (EC 2.3.1.181). Genes: DGAL_LOCUS2929 (A0A8J2WIP1)
  octanoyl-[ACP] + L-lysyl-[protein] = N(6)-octanoyl-L-lysyl-[protein] + holo-[ACP] + H(+) [RHEA:17665]
Step 2 of 2: lipoyl synthase (EC 2.8.1.8). Genes: DGAL_LOCUS302 (A0A8J2VY60)
  [[Fe-S] cluster scaffold protein carrying a second [4Fe-4S](2+) cluster] + N(6)-octanoyl-L-lysyl-[protein] + 2 oxidized [2Fe-2S]-[ferredoxin] + 2 S-adenosyl-L-methionine + 4 H(+) = [[Fe-S] cluster scaffold protein] + N(6)-[(R)-dihydrolipoyl]-L-lysyl-[protein] + 4 Fe(3+) + 2 hydrogen sulfide + 2 5'-deoxyadenosine + 2 L-methionine + 2 reduced [2Fe-2S]-[ferredoxin] [RHEA:16585]

Pathway: protein lipoylation via endogenous pathway (protein modification) in Daphnia galeata.
